Organism: Sisymbrium irio
Source: PlantRegMap
Method: promoter motif matches that lie in conserved elements or pass the FunTFBS conservation filter

Targets with a functional binding site (FunTFBS) (64):
676725372, 676779896, 676776244, 676776130, 676782144, 676734306, 676757312, 676747194, 676712764, 676721590, 676729576, 676734812, 676727760, 676718186, 676765118, 676741332, 676742758, 676732870, 676726178, 676721592, 676752412, 676789054, 676743260, 676721396, 676771080,
676763910, 676711706, 676740146, 676786646, 676769316, 676734862, 676775780, 676711598, 676754462, 676790164, 676788546, 676728530, 676723334, 676710046, 676737328, 676777858, 676775930, 676757364, 676782006, 676709010, 676770500, 676754904, 676710080, 676764524, 676734128,
676714876, 676735100, 676735886, 676784456, 676755492, 676774050, 676716318, 676785230, 676741742, 676725582, 676790798, 676771978, 676778172, 676760748

Targets with a motif in a conserved element (158):
676745740, 676744328, 676731134, 676766298, 676719940, 676781648, 676789594, 676792528, 676760786, 676776270, 676728636, 676760738, 676747098, 676784522, 676724668, 676735518, 676724770, 676737208, 676776552, 676745868, 676727834, 676792222, 676722440, 676753552, 676734946,
676721486, 676765692, 676787060, 676784722, 676786488, 676763428, 676722616, 676772508, 676789414, 676772512, 676712718, 676731076, 676763224, 676717636, 676727916, 676755568, 676745962, 676751426, 676759380, 676752302, 676761618, 676785574, 676772226, 676720984, 676758526,
676714526, 676727278, 676749226, 676780992, 676781466, 676789278, 676716550, 676735596, 676716488, 676742510, 676723372, 676729842, 676712692, 676717444, 676732778, 676744266, 676715056, 676733546, 676738596, 676737102, 676750124, 676763088, 676729414, 676712748, 676776678,
676789566, 676747238, 676771098, 676746372, 676764538, 676730972, 676746102, 676786128, 676747744, 676739572, 676739918, 676789652, 676773158, 676790992, 676716596, 676788580, 676709902, 676763254, 676714664, 676725786, 676710890, 676709862, 676726830, 676718336, 676772742,
676783176, 676752152, 676723374, 676749630, 676709632, 676756580, 676710892, 676744638, 676756060, 676729044, 676749294, 676791378, 676746674, 676752830, 676764644, 676728810, 676715022, 676713748, 676739778, 676766296, 676764128, 676744150, 676758220, 676734924, 676763444,
676775292, 676746374, 676788930, 676735878, 676740084, 676759344, 676772060, 676792834, 676715050, 676725934, 676764428, 676745970, 676752746, 676754068, 676775210, 676741404, 676753296, 676710672, 676788584, 676748876, 676717364, 676712670, 676756950, 676745652, 676759376,
676740494, 676713904, 676739282, 676780756, 676744838, 676709634, 676766806, 676747914

Regulon: 676767426 targets
